Pathway: Taurine and hypotaurine metabolism - Dermabacter hominis
KEGG pathway dhm00430
Organism: Dermabacter hominis (Prokaryotes > Bacteria > Actinomycetota > Dermabacter)
Derived from the reference map by orthology, which does not show that the pathway is active here.
Class: Metabolism > Metabolism of other amino acids

Phosphate acetyltransferase-acetate kinase pathway, acetyl-CoA => acetate (module M00579, complete in this genome)
(1) Acetyl-CoA <=> Acetyl phosphate. Acetyl-CoA + Orthophosphate <=> CoA + Acetyl phosphate (R00230, EC 2.3.1.8). Catalysed by phosphate acetyltransferase: pta (CYJ49_003980).
(2) Acetyl phosphate <=> Acetate. ATP + Acetate <=> ADP + Acetyl phosphate (R00315, EC 2.7.2.1). Catalysed by acetate kinase: CYJ49_003985.

Further reactions
L-Alanine <=> Pyruvate. L-Alanine + NAD+ + H2O <=> Pyruvate + Ammonia + NADH + H+ (R00396, EC 1.4.1.1). Catalysed by alanine dehydrogenase: ald (CYJ49_000280).

Modules complete in this genome
Phosphate acetyltransferase-acetate kinase pathway, acetyl-CoA => acetate (M00579)
